# Starch and sucrose metabolism - Rhizobium binae
KEGG pathway rbq00500
Organism: Rhizobium binae (Prokaryotes > Bacteria > Alphaproteobacteria > Rhizobium)
Projected from a reference pathway through KEGG orthologs, so not all of it need apply to this organism.
Class: Metabolism > Carbohydrate metabolism

Trehalose biosynthesis, D-glucose-1P => trehalose (module M00565, complete in this genome):
1. D-Glucose 1-phosphate => ADP-glucose. ATP + D-Glucose 1-phosphate <=> Diphosphate + ADP-glucose (R00948, EC 2.7.7.27). Catalysed by glucose-1-phosphate adenylyltransferase: glgC (J2J99_19065).
2. ADP-glucose => Amylose. ADP-glucose + Amylose <=> ADP + Amylose (R02421, EC 2.4.1.21). Catalysed by starch synthase: glgA (J2J99_19070).
3. Amylose <=> Starch (R02110, EC 2.4.1.18). Catalysed by 1,4-alpha-glucan branching enzyme: glgB (J2J99_24145).
4. Starch => Maltodextrin. Starch + n H2O <=> (n+1) Maltodextrin (R11261, EC 3.2.1.68). Catalysed by isoamylase: glgX (J2J99_27720).
5. Maltodextrin <=> 1-alpha-D-[(1->4)-alpha-D-Glucosyl](n-1)-alpha-D-glucopyranoside (R01824, EC 5.4.99.15). Catalysed by (1->4)-alpha-D-glucan 1-alpha-D-glucosylmutase: treY (J2J99_26980).
6. 1-alpha-D-[(1->4)-alpha-D-Glucosyl](n-1)-alpha-D-glucopyranoside => alpha,alpha-Trehalose. 1-alpha-D-[(1->4)-alpha-D-Glucosyl](n-1)-alpha-D-glucopyranoside + H2O <=> alpha,alpha-Trehalose + Maltodextrin (R11256, EC 3.2.1.141). Catalysed by maltooligosyltrehalose trehalohydrolase: treZ (J2J99_17140), treZ (J2J99_24210).

Glycogen degradation, glycogen => glucose-6P (module M00855, complete in this genome):
1. Starch => D-Glucose 1-phosphate. Starch + Orthophosphate <=> Amylose + D-Glucose 1-phosphate (R02111, EC 2.4.1.1). Catalysed by glycogen phosphorylase: J2J99_19055; 4-alpha-glucanotransferase: malQ (J2J99_24215); glycogen debranching enzyme: glgX (J2J99_19080).
2. D-Glucose 1-phosphate <=> D-Glucose 6-phosphate (R08639, EC 5.4.2.2). Catalysed by phosphoglucomutase: J2J99_19075.

Further reactions:
* D-Glucose 1-phosphate => UDP-glucose. UTP + D-Glucose 1-phosphate <=> Diphosphate + UDP-glucose (R00289, EC 2.7.7.9). Catalysed by UTP--glucose-1-phosphate uridylyltransferase: galU (J2J99_18880).
* D-Glucose => D-Glucose 6-phosphate. ATP + D-Glucose <=> ADP + D-Glucose 6-phosphate (R00299, EC 2.7.1.2). Catalysed by glucokinase: J2J99_01075, J2J99_28500.
* D-Glucose 6-phosphate <=> D-Fructose 6-phosphate (R00771, EC 5.3.1.9). Catalysed by glucose-6-phosphate isomerase: pgi (J2J99_02550).
* UDP-glucose + D-Glucose 6-phosphate => alpha,alpha'-Trehalose 6-phosphate. UDP-glucose + alpha-D-Glucose 6-phosphate <=> UDP + alpha,alpha'-Trehalose 6-phosphate (R02737, EC 2.4.1.15). Catalysed by trehalose 6-phosphate synthase: otsA (J2J99_02545).
* alpha,alpha'-Trehalose 6-phosphate => alpha,alpha-Trehalose. alpha,alpha'-Trehalose 6-phosphate + H2O <=> alpha,alpha-Trehalose + Orthophosphate (R02778, EC 3.1.3.12). Catalysed by trehalose 6-phosphate phosphatase: otsB (J2J99_26910).
* alpha-Maltose 1-phosphate => Amylose. alpha-Maltose 1-phosphate + Amylose(n) <=> Orthophosphate + Amylose(n+2) (R09994, EC 2.4.99.16). Catalysed by starch synthase (maltosyl-transferring): J2J99_24135.
* Cellobiose => D-Glucose. Cellobiose + H2O <=> 2 D-Glucose (R00306, EC 3.2.1.21). Catalysed by beta-glucosidase: J2J99_23305; beta-glucosidase: J2J99_19310.
* Cellulose => Cellodextrin. Cellulose + H2O <=> Cellulose + Cellodextrin (R11307, EC 3.2.1.4). Catalysed by endoglucanase: J2J99_00380, J2J99_01350.
* Cellodextrin => Cellobiose + D-Glucose. Cellodextrin + (n-2) H2O <=> (n-2) D-Glucose + Cellobiose (R02887, EC 3.2.1.21). Catalysed by beta-glucosidase: J2J99_23305; beta-glucosidase: J2J99_19310.
* Cellodextrin <=> Cellobiose (R11308, EC 3.2.1.4). Catalysed by endoglucanase: J2J99_00380, J2J99_01350.
* Starch <=> Dextrin + Maltose (R02112, EC 3.2.1.1). Catalysed by maltose alpha-D-glucosyltransferase / alpha-amylase: J2J99_11855, J2J99_17160, treS (J2J99_24140).
* Maltose => D-Glucose. Maltose + H2O <=> 2 D-Glucose (R00028, EC 3.2.1.20). Catalysed by alpha-glucosidase: J2J99_03690, J2J99_16215.
* Maltose <=> alpha,alpha-Trehalose (R01557, EC 5.4.99.16). Catalysed by maltose alpha-D-glucosyltransferase / alpha-amylase: J2J99_11855, J2J99_17160, treS.
* Maltose => D-Glucose + Amylose. Amylose + n D-Glucose <=> n Maltose (R05196, EC 2.4.1.25). Catalysed by 4-alpha-glucanotransferase: malQ.
* Dextrin => D-Glucose. Dextrin + H2O <=> D-Glucose + Dextrin (R01791, EC 3.2.1.10). Catalysed by oligo-1,6-glucosidase: J2J99_17165.
* Maltodextrin => Maltose. Maltodextrin + H2O <=> Maltose (R11262, EC 3.2.1.1). Catalysed by maltose alpha-D-glucosyltransferase / alpha-amylase: J2J99_11855, J2J99_17160, treS.
* Sucrose => D-Glucose + D-Fructose. Sucrose + H2O <=> D-Fructose + D-Glucose (R00801, EC 3.2.1.10, 3.2.1.20, 3.2.1.26). Catalysed by oligo-1,6-glucosidase: J2J99_17165; alpha-glucosidase: J2J99_03690, J2J99_16215; beta-fructofuranosidase: J2J99_23055, J2J99_26120.
* D-Fructose => D-Fructose 6-phosphate. ATP + D-Fructose <=> ADP + D-Fructose 6-phosphate (R00760, EC 2.7.1.4). Catalysed by fructokinase: J2J99_02540, J2J99_32100.
* Sucrose 6-phosphate => D-Fructose + D-Glucose 6-phosphate. Sucrose 6-phosphate + H2O <=> D-Fructose + D-Glucose 6-phosphate (R03921, EC 3.2.1.26). Catalysed by beta-fructofuranosidase: J2J99_23055, J2J99_26120.
* Isomaltose => D-Glucose. Isomaltose + H2O <=> alpha-D-Glucose + D-Glucose (R01718, EC 3.2.1.10). Catalysed by oligo-1,6-glucosidase: J2J99_17165.
* UDP-glucose => Cellulose. UDP-glucose + Cellulose <=> UDP + Cellulose (R02889, EC 2.4.1.12). Catalysed by cellulose synthase (UDP-forming): bcsA (J2J99_07920).
* beta-D-Glucoside => D-Glucose. beta-D-Glucoside + H2O <=> D-Glucose + ROH (R03527, EC 3.2.1.21). Catalysed by beta-glucosidase: J2J99_23305; beta-glucosidase: J2J99_19310.

Modules complete in this genome:
* Trehalose biosynthesis, D-glucose-1P => trehalose (M00565)
* Glycogen degradation, glycogen => glucose-6P (M00855)
* Glycogen biosynthesis, glucose-1P => glycogen/starch (M00854)
